Organism: Ostreococcus lucimarinus
Source: MapMan bin assignment (Mercator4 X4, Ensembl Plants 39)

Genes assigned to this bin (1):
- OSTLU_35452 (hypothetical protein)

MapMan bin: Protein degradation > peptide tagging > Ubiquitin (UBQ)-anchor addition (ubiquitylation) > UBA-activating E1 protein
Identifier: 19.4.1.3
Parent bin: Protein degradation > peptide tagging > Ubiquitin (UBQ)-anchor addition (ubiquitylation)
